A KEGG organism pathway
Organism: Corynebacterium propinquum (Prokaryotes > Bacteria > Actinomycetota > Corynebacterium)
Projected from a reference pathway through KEGG orthologs, so not all of it need apply to this organism.

## Reactions
  Phosphatidate => CDP-diacylglycerol. CTP + Phosphatidate <=> Diphosphate + CDP-diacylglycerol (R01799, EC 2.7.7.41). Catalysed by phosphatidate cytidylyltransferase: I6I69_01055.
  sn-Glycero-3-phosphocholine => sn-Glycerol 3-phosphate + Choline. sn-Glycero-3-phosphocholine + H2O <=> Choline + sn-Glycerol 3-phosphate (R01030, EC 3.1.4.46). Catalysed by glycerophosphoryl diester phosphodiesterase: I6I69_03055, I6I69_04865.
  sn-Glycerol 3-phosphate <=> Glycerone phosphate. sn-Glycerol 3-phosphate + NAD+ <=> Glycerone phosphate + NADH + H+ (R00842, EC 1.1.1.94). Catalysed by glycerol-3-phosphate dehydrogenase (NAD(P)+): I6I69_10365.
  1-Acyl-sn-glycerol 3-phosphate => Phosphatidate. Phosphatidate + CoA <=> 1-Acyl-sn-glycerol 3-phosphate + Acyl-CoA (R02241, EC 2.3.1.51). Catalysed by 1-acyl-sn-glycerol-3-phosphate acyltransferase: I6I69_01865.
  sn-Glycerol 3-phosphate <=> Glycerone phosphate. sn-Glycerol 3-phosphate + NADP+ <=> Glycerone phosphate + NADPH + H+ (R00844, EC 1.1.1.94). Catalysed by glycerol-3-phosphate dehydrogenase (NAD(P)+): I6I69_10365.
  sn-Glycero-3-phosphoethanolamine => Ethanolamine + sn-Glycerol 3-phosphate. sn-Glycero-3-phosphoethanolamine + H2O <=> Ethanolamine + sn-Glycerol 3-phosphate (R01470, EC 3.1.4.46). Catalysed by glycerophosphoryl diester phosphodiesterase: I6I69_03055, I6I69_04865.
  CDP-diacylglycerol => Phosphatidylglycerophosphate. CDP-diacylglycerol + sn-Glycerol 3-phosphate <=> CMP + Phosphatidylglycerophosphate (R01801, EC 2.7.8.5). Catalysed by CDP-diacylglycerol---glycerol-3-phosphate 3-phosphatidyltransferase: pgsA (I6I69_00860).
  Phosphatidylglycerol => Cardiolipin. 2 Phosphatidylglycerol <=> Cardiolipin + Glycerol (R07390, EC 2.7.8.-). Catalysed by cardiolipin synthase A/B: I6I69_07190.

This pathway is Glycerophospholipid metabolism - Corynebacterium propinquum.
KEGG pathway cprp00564
Class: Metabolism > Lipid metabolism
